Organism: Aspergillus carbonarius ITEM 5010. Proteins placed by automatic annotation (unreviewed entries).

Sub-pathway: D-glyceraldehyde 3-phosphate and acetaldehyde from 2-deoxy-alpha-D-ribose 1-phosphate
Step 2 of 2: deoxyribose-phosphate aldolase (EC 4.1.2.4). Genes: ASPCADRAFT_162192 (A0A1R3RVU7)
  2-deoxy-D-ribose 5-phosphate = D-glyceraldehyde 3-phosphate + acetaldehyde [RHEA:12821]

Pathway: 2-deoxy-D-ribose 1-phosphate degradation (carbohydrate degradation) in Aspergillus carbonarius ITEM 5010.
